Organism: Rhodotorula toruloides NP11. Proteins placed by automatic annotation (unreviewed entries).

Sub-pathway: allantoate from (S)-allantoin
Step 1 of 1: allantoinase (EC 3.5.2.5). Genes: RHTO_00639 (M7WWZ0)
  (S)-allantoin + H2O = allantoate + H(+) [RHEA:17029]

Pathway: (S)-allantoin degradation (nitrogen metabolism) in Rhodotorula toruloides NP11.
